L-proline degradation into L-glutamate in Mycena sanguinolenta

Class: Amino-acid degradation. Proteins placed by automatic annotation (unreviewed entries).

Sub-pathway: L-glutamate from L-proline
Step 2 of 2: L-glutamate gamma-semialdehyde dehydrogenase (EC 1.2.1.88). Genes: MSAN_01471400 (A0A8H7D1R1)
  L-glutamate 5-semialdehyde + NAD(+) + H2O = L-glutamate + NADH + 2 H(+) [RHEA:30235]
